Vesicle trafficking > endocytic trafficking > ESCRT-mediated sorting > ESCRT-III complex > associated component VPS46/CHMP1
Secale cereale, MapMan bin assignment (PLAZA 5.0)

Identifier: 22.4.1.3.5
Parent bin: Vesicle trafficking > endocytic trafficking > ESCRT-mediated sorting > ESCRT-III complex

Genes assigned to this bin (1):
- GWHGASIY035957
